EMBL GEMs Aliagarivorans marinus DSM 23064: Lysine metabolism
Organism: Aliagarivorans marinus DSM 23064
6 reactions and 4 genes.
The model file names no subsystems; reactions are grouped by the subsystem or pathway that their identifiers have in BiGG, VMH, KEGG or MetaCyc, so a group may be only a fragment of its pathway.

1. Lysine oxygenase, EC 1.13.12.2
   L-Lysine + O2 -> CO2 + H+ + H2O + 5-Aminopentanamide  (cytosol)

2. APENTAMAH, EC 3.5.1.30
   H2O + 5-Aminopentanamide -> 5-Aminopentanoate + Ammonia  (cytosol)
   Genes: WP_035478934.1

3. 5-aminopentanoate:2-oxoglutarate aminotransferase, EC 2.6.1.48
   2-Oxoglutarate + 5-Aminopentanoate <-> L-Glutamate + 5-Oxopentanoate  (cytosol)

4. Glutarate-semialdehyde:NAD+ oxidoreductase, EC 1.2.1.20
   H2O + Nicotinamide adenine dinucleotide + 5-Oxopentanoate -> 2 H+ + Nicotinamide adenine dinucleotide - reduced + Glutarate  (cytosol)
   Genes: WP_026957864.1 or WP_026972351.1

5. Glutaryl-CoA synthetase, EC 6.2.1.6
   ATP + Coenzyme A + Glutarate -> ADP + Phosphate + Glutaryl-CoA  (cytosol)
   Genes: WP_026957219.1

6. Glutaryl-CoA dehydrogenase (citosol), EC 1.3.99.7
   Flavin adenine dinucleotide oxidized + H+ + Glutaryl-CoA -> Crotonoyl-CoA + CO2 + Flavin adenine dinucleotide reduced  (cytosol)